Protoheme biosynthesis in Alteribacillus bidgolensis

Class: Porphyrin-containing compound metabolism. Proteins placed by automatic annotation (unreviewed entries).

Member: coproporphyrinogen III oxidase (coproporphyrin-forming) (EC 1.3.3.15). Genes: SAMN05216352_111112 (A0A1G8N584)
  coproporphyrinogen III + 3 O2 = coproporphyrin III + 3 H2O2 [RHEA:43436]
Member: coproporphyrin ferrochelatase (EC 4.99.1.9). Genes: cpfC (SAMN05216352_111111, A0A1G8N566)
  Fe-coproporphyrin III + 2 H(+) = coproporphyrin III + Fe(2+) [RHEA:49572]
